Nicotinate and nicotinamide metabolism in unclassified Prevotellaceae (metagenomic species pangenome msp_0765)
Subsystem of Gut microbiome atlas model msp_0765, a genome-scale metabolic model of unclassified Prevotellaceae (metagenomic species pangenome msp_0765). It holds 16 reactions.
The model file names no subsystems; reactions are grouped by the subsystem or pathway that their identifiers have in BiGG, VMH, KEGG or MetaCyc, so a group may be only a fragment of its pathway.

1. NAD+ phosphohydrolase (rxn00076), EC 3.6.1.22, 3.6.1.9
   H2O + NAD -> AMP + Nicotinamide ribonucleotide  (cytosol)

2. ATP:nicotinamide-nucleotide adenylyltransferase (rxn00105), EC 2.7.7.1, 2.7.7.18
   ATP + Nicotinamide ribonucleotide <-> NAD + PPi  (cytosol)

3. Nicotinamide-D-ribonucleotide amidohydrolase (rxn01669), EC 3.5.1.42
   H2O + Nicotinamide ribonucleotide -> NH3 + Nicotinate ribonucleotide  (cytosol)

4. ATP:nicotinamide-nucleotide adenylyltransferase (rxn02155), EC 2.7.7.1, 2.7.7.18
   ATP + Nicotinate ribonucleotide <-> PPi + Deamido-NAD  (cytosol)

5. Deamido-NAD+:L-glutamine amido-ligase (AMP-forming) (rxn00190), EC 6.3.5.1
   H2O + ATP + L-Glutamine + Deamido-NAD -> NAD + PPi + AMP + L-Glutamate  (cytosol)

6. Deamino-NAD+ nucleotidohydrolase (rxn02154), EC 3.6.1.9, 3.6.1.22
   H2O + Deamido-NAD -> AMP + Nicotinate ribonucleotide  (cytosol)

7. Nicotinate D-ribonucleotide phosphohydrolase (rxn02400), EC 3.1.3.5
   H2O + Nicotinate ribonucleotide -> Phosphate + H+ + Nicotinate D-ribonucleoside  (cytosol)

8. Nicotinate D-ribonucleoside:orthophosphate ribosyltransferase (rxn01647), EC 2.4.2.1
   Phosphate + Nicotinate D-ribonucleoside <-> Niacin + Ribose 1-phosphate  (cytosol)

9. N-Ribosylnicotinamide:orthophosphate ribosyltransferase (rxn01646), EC 2.4.2.1
   Phosphate + N-Ribosylnicotinamide <-> Nicotinamide + Ribose 1-phosphate  (cytosol)

10. Nicotinamide amidohydrolase (rxn00938), EC 3.5.1.19
   H2O + Nicotinamide -> NH3 + Niacin  (cytosol)

11. Nicotinate-nucleotide:pyrophosphate phosphoribosyltransferase (rxn02402), EC 2.4.2.19
   CO2 + PPi + Nicotinate ribonucleotide <-> 2 H+ + PRPP + Quinolinate  (cytosol)

12. Nicotinamide ribonucleotide phosphohydrolase (rxn01670), EC 3.1.3.5
   H2O + Nicotinamide ribonucleotide -> Phosphate + H+ + N-Ribosylnicotinamide  (cytosol)

13. ATP:NAD+ 2'-phosphotransferase (rxn00077), EC 2.7.1.23
   ATP + NAD -> NADP + ADP  (cytosol)

14. L-aspartate oxidase (rxn00338), EC 1.4.3.16
   O2 + L-Aspartate -> H2O2 + H+ + Iminoaspartate  (cytosol)

15. quinolinate synthase (rxn02988), EC 2.5.1.72
   Glycerone-phosphate + Iminoaspartate -> 2 H2O + Phosphate + H+ + Quinolinate  (cytosol)

16. Pyrazinamidase (rxn02523), EC 3.5.1.-
   H2O + Maleamate -> NH3 + Maleate  (cytosol)